Glycolysis in Gilliamella apicola wkB1

Genome GCF_000599985.1 (Gammaproteobacteria); 11 of 18 orthologous groups present.

- Glk, Glucokinase (COG0837; EC 2.7.1.2): GAPWK_RS04715 (WP_038517213.1, 319 aa)
- Pgi, Glucose-6-phosphate isomerase (COG0166; EC 5.3.1.9): GAPWK_RS12450 (WP_025316548.1, 549 aa)
- PfkA, 6-phosphofructokinase, ATP- or PPi-dependent (COG0205; EC 2.7.1.11;EC 2.7.1.90): GAPWK_RS01365 (WP_025314508.1, 320 aa)
- RbsK, 6-phosphofructokinase, ribokinase family (COG0524; EC 2.7.1.11): GAPWK_RS00690 (WP_202961671.1, 365 aa), GAPWK_RS01470 (WP_025314523.1, 309 aa), GAPWK_RS02445 (WP_025314708.1, 321 aa), GAPWK_RS06505 (WP_025315449.1, 311 aa), GAPWK_RS07195 (WP_025315572.1, 295 aa), GAPWK_RS09485 (WP_025315998.1, 309 aa), GAPWK_RS11555 (WP_025316382.1, 397 aa), GAPWK_RS13960 (WP_025316827.1, 319 aa)
- Fba, Fructose bisphosphate aldolase, class II (COG0191; EC 4.1.2.13): GAPWK_RS00930 (WP_025314425.1, 284 aa), GAPWK_RS02435 (WP_025314706.1, 284 aa), GAPWK_RS02605 (WP_025314740.1, 282 aa), GAPWK_RS09950 (WP_038517453.1, 285 aa), GAPWK_RS12305 (WP_025316519.1, 359 aa)
- TpiA, Triosephosphate isomerase (COG0149; EC 5.3.1.1): GAPWK_RS09065 (WP_025315916.1, 254 aa)
- GapA, Glyceraldehyde-3-phosphate dehydrogenase (COG0057; EC 1.2.1.12): GAPWK_RS04180 (WP_025315031.1, 331 aa), GAPWK_RS06185 (WP_025315388.1, 333 aa)
- Pgk, 3-phosphoglycerate kinase (COG0126; EC 2.7.2.3): GAPWK_RS12310 (WP_025316520.1, 387 aa)
- GpmA, Phosphoglycerate mutase, BPG-dependent (COG0588; EC 5.4.2.11): GAPWK_RS08955 (WP_025315894.1, 250 aa)
- Eno, Enolase (COG0148; EC 4.2.1.11): GAPWK_RS05150 (WP_025315203.1, 433 aa)
- PykF, Pyruvate kinase (COG0469; EC 2.7.1.40): GAPWK_RS07310 (WP_025315592.1, 470 aa)
Not found in this genome: Hxk (COG5026), OxdD (COG2140), Pfk2 (COG4809), Fba1 (COG3588), FbaB (COG1830), GpmI (COG0696), ApgM (COG3635)
